Menaquinone biosynthesis in Mycolicibacterium rhodesiae

Class: Quinol/quinone metabolism. Proteins placed by automatic annotation (unreviewed entries).

Sub-pathway: menaquinol from 1,4-dihydroxy-2-naphthoate
Step 1 of 2: 1,4-dihydroxy-2-naphthoate polyprenyltransferase (EC 2.5.1.74). Genes: menA (BST42_08985, A0A1X0J1M7)
  an all-trans-polyprenyl diphosphate + 1,4-dihydroxy-2-naphthoate + H(+) = a 2-demethylmenaquinol + CO2 + diphosphate [RHEA:26478]
Step 2 of 2: demethylmenaquinone methyltransferase (EC 2.1.1.163). Genes: menG (BST42_09240, A0A1X0J155)
  a 2-demethylmenaquinol + S-adenosyl-L-methionine = a menaquinol + S-adenosyl-L-homocysteine + H(+) [RHEA:42640]

Not placed at a step:
Member: o-succinylbenzoate synthase (EC 4.2.1.113). Genes: menC (BST42_09170, A0A1X0J147)
  (1R,6R)-6-hydroxy-2-succinyl-cyclohexa-2,4-diene-1-carboxylate = 2-succinylbenzoate + H2O [RHEA:10196]
Member: 2-succinyl-5-enolpyruvyl-6-hydroxy-3-cyclohexene-1-carboxylic-acid synthase (EC 2.2.1.9). Genes: menD (BST42_09215, A0A1X0J0F2)
  isochorismate + 2-oxoglutarate + H(+) = 5-enolpyruvoyl-6-hydroxy-2-succinyl-cyclohex-3-ene-1-carboxylate + CO2 [RHEA:25593]
Member: 1,4-dihydroxy-2-naphthoyl-CoA synthase (EC 4.1.3.36). Genes: menB (BST42_09125, A0A1X0J043)
  2-succinylbenzoyl-CoA + H(+) = 1,4-dihydroxy-2-naphthoyl-CoA + H2O [RHEA:26562]
